Organism: Vasconcelosia minhoensis LEGE 07310. Proteins placed by automatic annotation (unreviewed entries).

Sub-pathway: lipid IV(A) from (3R)-3-hydroxytetradecanoyl-[acyl-carrier-protein] and UDP-N-acetyl-alpha-D-glucosamine
Step 1 of 6: acyl-[acyl-carrier-protein]--UDP-N-acetylglucosamine O-acyltransferase (EC 2.3.1.129). Genes: lpxA (IQ241_03145, A0A8J7A5D8)
  a (3R)-hydroxyacyl-[ACP] + UDP-N-acetyl-alpha-D-glucosamine = a UDP-3-O-[(3R)-3-hydroxyacyl]-N-acetyl-alpha-D-glucosamine + holo-[ACP] [RHEA:67812]
Step 2 of 6: UDP-3-O-acyl-N-acetylglucosamine deacetylase (EC 3.5.1.108). Genes: lpxC (IQ241_03155, A0A8J7AVE7)
  a UDP-3-O-[(3R)-3-hydroxyacyl]-N-acetyl-alpha-D-glucosamine + H2O = a UDP-3-O-[(3R)-3-hydroxyacyl]-alpha-D-glucosamine + acetate [RHEA:67816]

Pathway: lipid IV(A) biosynthesis (glycolipid biosynthesis) in Vasconcelosia minhoensis LEGE 07310.
